Znf592
Organism: Mus musculus (translated from human by orthology)
Identifier: Q8BHZ4
Protein name: Zinc finger protein 592

Regulation collected from pathway and interaction resources:
1. Atm (Serine-protein kinase ATM) acts on Znf592 [SPIKE; PMID 17525332]
2. Ar (Androgen receptor) regulates transcription of Znf592 [HTRIdb; PMID 20610535]
3. Foxp3 (Forkhead box protein P3) regulates transcription of Znf592 [HTRIdb; PMID 20554955]
4. Binding partners, no direction known: Smad9 [HPRD, SPIKE; PMID 15231748]